A KEGG organism pathway
Organism: Paucibacter sp. KCTC 42545 (Prokaryotes > Bacteria > Betaproteobacteria > Roseateles)
Projected from a reference pathway through KEGG orthologs, so not all of it need apply to this organism.
Only part of this genome's gene assignments is listed here.

Reactions
  L-Methionine => S-Adenosyl-L-methionine. Orthophosphate + Diphosphate + S-Adenosyl-L-methionine <=> ATP + L-Methionine + H2O (R00177, EC 2.5.1.6). Catalysed by S-adenosylmethionine synthetase: AT984_00460.
  cis-beta-D-Glucosyl-2-hydroxycinnamate => cis-2-Hydroxycinnamate. cis-beta-D-Glucosyl-2-hydroxycinnamate + H2O <=> cis-2-Hydroxycinnamate + D-Glucose (R04998, EC 3.2.1.21). Catalysed by beta-glucosidase: AT984_06440; beta-glucosidase: AT984_06380.
  3-Dehydroshikimate => 3,5-Dehydroshikimate. 3-Dehydroshikimate + NADP+ <=> 3,5-Dehydroshikimate + NADPH + H+ (R12885, EC 1.1.1.25). Catalysed by shikimate dehydrogenase: aroE (AT984_14280).

This pathway is Biosynthesis of various plant secondary metabolites - Paucibacter sp. KCTC 42545.
KEGG pathway pkt00999
Class: Metabolism > Biosynthesis of other secondary metabolites
